Pathway: Phenylalanine, tyrosine and tryptophan biosynthesis - Stegodyphus dumicola
KEGG pathway sdm00400
Organism: Stegodyphus dumicola (Eukaryotes > Animals > other Arthropods > Chelicerates)
The steps and any description are KEGG's general ones. This genome's genes are matched to them by orthology.
Class: Metabolism > Amino acid metabolism

## Reactions
- Phenylpyruvate <=> L-Phenylalanine. L-Phenylalanine + 2-Oxoglutarate <=> Phenylpyruvate + L-Glutamate (R00694, EC 2.6.1.1, 2.6.1.5). Catalysed by tyrosine aminotransferase: 118186418, 118186534; aspartate aminotransferase, cytoplasmic: Got1 (118201512), 118202878; aspartate aminotransferase, mitochondrial: Got2 (118186987).
- 3-(4-Hydroxyphenyl)pyruvate <=> L-Tyrosine. L-Tyrosine + 2-Oxoglutarate <=> 3-(4-Hydroxyphenyl)pyruvate + L-Glutamate (R00734, EC 2.6.1.1, 2.6.1.5). Catalysed by tyrosine aminotransferase: 118186418, 118186534; aspartate aminotransferase, cytoplasmic: Got1, 118202878; aspartate aminotransferase, mitochondrial: Got2.
- L-Phenylalanine => L-Tyrosine. Tetrahydrobiopterin + L-Phenylalanine + Oxygen <=> Dihydrobiopterin + L-Tyrosine + H2O (R01795, EC 1.14.16.1). Catalysed by phenylalanine-4-hydroxylase: Hn (118190837).
